Organism: Erysipelothrix larvae. Proteins placed by automatic annotation (unreviewed entries).

Member: galactokinase (EC 2.7.1.6). Genes: galK (AOC36_07200, A0A0X8H0F4)
  alpha-D-galactose + ATP = alpha-D-galactose 1-phosphate + ADP + H(+) [RHEA:13553]
Member: UDP-glucose 4-epimerase (EC 5.1.3.2). Genes: AOC36_02640 (A0A0X8GYU8)
  UDP-alpha-D-glucose = UDP-alpha-D-galactose [RHEA:22168]

Pathway: galactose metabolism (carbohydrate metabolism) in Erysipelothrix larvae.
